Organism: Helianthus annuus
Source: MapMan bin assignment (PLAZA 5.0)

Genes assigned to this bin (1):
- HanXRQChr14g0455871

MapMan bin: Carbohydrate metabolism > nucleotide sugar biosynthesis > UDP-N-acetylglucosamine biosynthesis > de novo biosynthesis > N-acetylglucosamine-phosphate mutase
Identifier: 3.13.9.1.3
Parent bin: Carbohydrate metabolism > nucleotide sugar biosynthesis > UDP-N-acetylglucosamine biosynthesis > de novo biosynthesis
